Organism: Gigaspora margarita. Proteins placed by automatic annotation (unreviewed entries).

Sub-pathway: dehydro-D-arabinono-1,4-lactone from D-arabinose
Step 2 of 2: D-arabinono-1,4-lactone oxidase (EC 1.1.3.37). Genes: F8M41_006498 (A0A8H4A3R8)
  D-arabinono-1,4-lactone + O2 = dehydro-D-arabinono-1,4-lactone + H2O2 + H(+) [RHEA:23756]

Not placed at a step:
Other members. Genes: F8M41_006403 (A0A8H3X7W4), F8M41_024707 (A0A8H3XN89), F8M41_008222 (A0A8H4A2I2), F8M41_006498 (A0A8H4A524), F8M41_018235 (A0A8H4ALZ8), F8M41_018234 (A0A8H4AM11), F8M41_011344 (A0A8H4ATV1), F8M41_005191 (A0A8H4AXB8), F8M41_017188 (A0A8H4B2V2), F8M41_015009 (A0A8H4B3C8), F8M41_023986 (A0A8H4B531), F8M41_017082 (A0A8H4EMG1), F8M41_026352 (A0A8H4ESS4), F8M41_014578 (A0A8H4EVM3)

Pathway: D-erythroascorbate biosynthesis (cofactor biosynthesis) in Gigaspora margarita.
